Organism: Marinirhabdus gelatinilytica. Proteins placed by automatic annotation (unreviewed entries).

Member: UDP-glucose 4-epimerase (EC 5.1.3.2). Genes: C8D94_10673 (A0A370Q736)
  UDP-alpha-D-glucose = UDP-alpha-D-galactose [RHEA:22168]

Pathway: galactose metabolism (carbohydrate metabolism) in Marinirhabdus gelatinilytica.
